methylerythritol phosphate pathway I

Organism: Linum usitatissimum
Source: FlaxCyc enzyme list, placed on PMN pathways by enzyme name (computationally predicted pathway/genome database)

Identifier: NONMEVIPP-PWY
Synonyms: nonmevalonate isopentenyl diphosphate biosynthesis; methylerythritol phosphate degradation; MEP degradation; deoxyxylulose phosphate pathway; DOXP pathway; Rohmer pathway; isopentenyl diphosphate biosynthesis -- mevalonate-independent; nonmevalonate isoprenoid pathway; MEP pathway
Pathway class: Methylerythritol Phosphate Pathways
Part of: superpathway of geranylgeranyl diphosphate biosynthesis II (via MEP)
Linked pathways: 3-methylbut-3-en-1-yl diphosphate -> geranyl diphosphate biosynthesis -> Polyprenyl Biosynthesis; prenyl diphosphate -> geranyl diphosphate biosynthesis; D-glyceraldehyde 3-phosphate -> Glycolysis; pyruvate -> Glycolysis
Evidence in the reference record: experimental

Summary (from the reference record of this pathway):
General Information: The biosynthesis of isopentenyl diphosphate (IPP) occurs via two distinct routes: the mevalonate pathway I (MVA pathway) and the methylerythritol phosphate pathway I (MEP pathway, this pathway). In the former, IPP is synthesized from the condensation of three acetyl-CoA molecules; in contrast, in the MEP pathway IPP is synthesized via the condensation of pyruvate and D-glyceraldehyde 3-phosphate. For many years, the MVA pathway was considered to be the sole source of IPP in all living organisms, however, several inconsistencies led to the discovery of the MEP pathway in bacteria and plants. In plants the MVA pathway is located in the cytosol whilst the MEP pathway is found in plastids. In addition to the plastids of plants, the MEP pathway is present in many bacteria. However, it is not present in mammals.

Reaction steps:
1. H+ + pyruvate + D-glyceraldehyde 3-phosphate => 1-deoxy-D-xylulose 5-phosphate + CO2 (EC 2.2.1.7; DXS-RXN)
   enzyme: 1-deoxy-D-xylulose-5-phosphate synthase, encoded by LUS10033987.G, LUS10019992.G, LUS10019991.G, LUS10012789.G, LUS10006984.G, LUS10002663.G, LUS10001322.G, LUS10008084.G, LUS10012724.G, LUS10013117.G, LUS10015517.G, LUS10015518.G, LUS10015519.G
2. 1-deoxy-D-xylulose 5-phosphate + NADPH + H+ => 2-C-methyl-D-erythritol 4-phosphate + NADP+ (EC 1.1.1.267; DXPREDISOM-RXN)
   enzyme: 1-deoxy-D-xylulose 5-phosphate reductoisomerase, encoded by LUS10042118.G, LUS10019991.G, LUS10006984.G, LUS10002379.G, LUS10001322.G, LUS10015517.G, LUS10015519.G
3. H+ + 2-C-methyl-D-erythritol 4-phosphate + CTP => 4-(cytidine 5'-diphospho)-2-C-methyl-D-erythritol + diphosphate (EC 2.7.7.60; 2.7.7.60-RXN)
   enzyme: 2-C-methyl-D-erythritol 4-phosphate cytidylyltransferase, encoded by LUS10042400.G, LUS10026271.G
4. 4-(cytidine 5'-diphospho)-2-C-methyl-D-erythritol + ATP => H+ + 2-phospho-4-(cytidine 5'-diphospho)-2-C-methyl-D-erythritol + ADP (EC 2.7.1.148; 2.7.1.148-RXN)
   enzyme: 4-(cytidine 5'-diphospho)-2-C-methyl-D-erythritol kinase, encoded by LUS10026783.G, LUS10036098.G
5. 2-phospho-4-(cytidine 5'-diphospho)-2-C-methyl-D-erythritol => 2-C-methyl-D-erythritol-2,4-cyclodiphosphate + CMP (EC 4.6.1.12; RXN0-302)
   enzyme: 2-C-methyl-D-erythritol 2,4-cyclodiphosphate synthase, encoded by LUS10028759.G, LUS10017522.G
6. 2-C-methyl-D-erythritol-2,4-cyclodiphosphate + a reduced flavodoxin => (E)-4-hydroxy-3-methylbut-2-en-1-yl diphosphate + an oxidized flavodoxin + H2O + H+ (EC 1.17.7.3; RXN-15878)
   no enzyme is linked to this step in the database
7. (E)-4-hydroxy-3-methylbut-2-en-1-yl diphosphate + 2 reduced ferredoxin [iron-sulfur] cluster + 2 H+ => 3-methylbut-3-en-1-yl diphosphate + 2 oxidized ferredoxin [iron-sulfur] cluster + H2O (EC 1.17.7.4; ISPH2-RXN)
   enzyme: isopentenyl-diphosphate:NAD(P)+ oxidoreductase, encoded by LUS10040509.G, LUS10042345.G, LUS10026322.G, LUS10009762.G, LUS10011310.G
8. 3-methylbut-3-en-1-yl diphosphate <=> prenyl diphosphate (EC 5.3.3.2; IPPISOM-RXN)
   enzyme: isopentenyl-diphosphate Delta-isomerase, encoded by LUS10020210.G, LUS10026834.G, LUS10026103.G
9. (E)-4-hydroxy-3-methylbut-2-en-1-yl diphosphate + 2 reduced ferredoxin [iron-sulfur] cluster + 2 H+ => prenyl diphosphate + 2 oxidized ferredoxin [iron-sulfur] cluster + H2O (EC 1.17.7.4; RXN0-884)
   enzyme: dimethylallyl-diphosphate:NAD(P)+ oxidoreductase, encoded by LUS10040509.G, LUS10042345.G, LUS10026322.G, LUS10009762.G, LUS10011310.G
   follows step 6

Genes (29): LUS10033987.G, LUS10019992.G, LUS10019991.G, LUS10012789.G, LUS10006984.G, LUS10002663.G, LUS10001322.G, LUS10008084.G, LUS10012724.G, LUS10013117.G, LUS10015517.G, LUS10015518.G, LUS10015519.G, LUS10042118.G, LUS10002379.G, LUS10042400.G, LUS10026271.G, LUS10026783.G, LUS10036098.G, LUS10028759.G, LUS10017522.G, LUS10040509.G, LUS10042345.G, LUS10026322.G, LUS10009762.G, LUS10011310.G, LUS10020210.G, LUS10026834.G, LUS10026103.G
